Pathway: Pantothenate and CoA biosynthesis - Mycoplasma amphoriforme
KEGG pathway mamp00770
Organism: Mycoplasma amphoriforme (Prokaryotes > Bacteria > Mycoplasmatota > Mycoplasma)
Derived from the reference map by orthology, which does not show that the pathway is active here.
Class: Metabolism > Metabolism of cofactors and vitamins

[Coenzyme A biosynthesis, pantothenate => CoA (module M00120, partly present)]
Step 1: Pantothenate => D-4'-Phosphopantothenate. ATP + Pantothenate <=> ADP + D-4'-Phosphopantothenate (R03018, EC 2.7.1.33). Catalysed by type III pantothenate kinase: MAMA39_01360.
Step 2: D-4'-Phosphopantothenate => (R)-4'-Phosphopantothenoyl-L-cysteine. Reaction R04230 or R04231. No gene is listed for this step.
Step 3: (R)-4'-Phosphopantothenoyl-L-cysteine => Pantetheine 4'-phosphate. Reaction R03269. No gene is listed for this step.
Step 4: Pantetheine 4'-phosphate <=> Dephospho-CoA. ATP + Pantetheine 4'-phosphate <=> Diphosphate + Dephospho-CoA (R03035, EC 2.7.7.3). Catalysed by pantetheine-phosphate adenylyltransferase: MAMA39_04600.
Step 5: Dephospho-CoA => CoA. ATP + Dephospho-CoA <=> ADP + CoA (R00130, EC 2.7.1.24). Catalysed by dephospho-CoA kinase: MAMA39_05880.

[Further reactions]
- CoA + Apo-[acyl-carrier protein] => Acyl-carrier protein + Adenosine 3',5'-bisphosphate. CoA + Apo-[acyl-carrier protein] <=> Adenosine 3',5'-bisphosphate + Acyl-carrier protein (R01625, EC 2.7.8.7). Catalysed by holo-[acyl-carrier protein] synthase: MAMA39_01950.
- Pantetheine => Pantetheine 4'-phosphate. ATP + Pantetheine <=> ADP + Pantetheine 4'-phosphate (R02971, EC 2.7.1.33). Catalysed by type III pantothenate kinase: MAMA39_01360.
- N-((R)-Pantothenoyl)-L-cysteine => (R)-4'-Phosphopantothenoyl-L-cysteine. ATP + N-((R)-Pantothenoyl)-L-cysteine <=> ADP + (R)-4'-Phosphopantothenoyl-L-cysteine (R04391, EC 2.7.1.33). Catalysed by type III pantothenate kinase: MAMA39_01360.
